Cysteine and methionine metabolism - Legionella lansingensis
KEGG pathway llg00270
Organism: Legionella lansingensis (Prokaryotes > Bacteria > other Gammaproteobacteria > Legionella)
Projected from a reference pathway through KEGG orthologs, so not all of it need apply to this organism.
Class: Metabolism > Amino acid metabolism

[Methionine degradation (module M00035, partly present)]
1. L-Methionine => S-Adenosyl-L-methionine. Orthophosphate + Diphosphate + S-Adenosyl-L-methionine <=> ATP + L-Methionine + H2O (R00177, EC 2.5.1.6). Catalysed by S-adenosylmethionine synthetase: metK (44548918_00560).
2. S-Adenosyl-L-methionine => S-Adenosyl-L-homocysteine. Reaction R04858. No gene is listed for this step.
3. S-Adenosyl-L-homocysteine => L-Homocysteine. S-Adenosyl-L-homocysteine + H2O <=> Adenosine + L-Homocysteine (R00192, EC 3.13.2.1). Catalysed by adenosylhomocysteinase: sAM1 (44548918_00561), ahcY (44548918_01726).
4. L-Serine + L-Homocysteine => L-Cystathionine. Reaction R01290. No gene is listed for this step.

[Further reactions]
- S-Adenosylmethioninamine => 5'-Methylthioadenosine. S-Adenosylmethioninamine + Putrescine <=> 5'-Methylthioadenosine + Spermidine (R01920, EC 2.5.1.16). Catalysed by spermidine synthase: 44548918_01287.
- 5'-Methylthioadenosine => S-Methyl-5-thio-D-ribose 1-phosphate. 5'-Methylthioadenosine + Orthophosphate <=> Adenine + S-Methyl-5-thio-D-ribose 1-phosphate (R01402, EC 2.4.2.28). Catalysed by purine-nucleoside/S-methyl-5'-thioadenosine phosphorylase / adenosine deaminase: yfiH (44548918_01023).
- L-Aspartate => 4-Phospho-L-aspartate. ATP + L-Aspartate <=> ADP + 4-Phospho-L-aspartate (R00480, EC 2.7.2.4). Catalysed by aspartate kinase: lysAC_2 (44548918_00756); bifunctional diaminopimelate decarboxylase / aspartate kinase: lysAC_1 (44548918_00744).
- 4-Phospho-L-aspartate => L-Aspartate 4-semialdehyde. L-Aspartate 4-semialdehyde + Orthophosphate + NADP+ <=> 4-Phospho-L-aspartate + NADPH + H+ (R02291, EC 1.2.1.11). Catalysed by aspartate-semialdehyde dehydrogenase: asd (44548918_00616).
- L-Homocysteine => L-Methionine. 5-Methyltetrahydrofolate + L-Homocysteine <=> Tetrahydrofolate + L-Methionine (R00946, EC 2.1.1.13). Catalysed by 5-methyltetrahydrofolate--homocysteine methyltransferase: metH (44548918_00657).
- L-Cystathionine <=> L-Cysteine. L-Cystathionine + H2O <=> L-Cysteine + Ammonia + 2-Oxobutanoate (R01001, EC 4.4.1.1). Catalysed by cystathionine gamma-lyase: metC (44548918_00921).
- O-Acetyl-L-serine + Hydrogen sulfide => L-Cysteine. O-Acetyl-L-serine + Hydrogen sulfide <=> L-Cysteine + Acetate (R00897, EC 2.5.1.47). Catalysed by cysteine synthase: cysK (44548918_02607).
- (S)-2-Aminobutanoate => gamma-L-Glutamyl-L-2-aminobutyrate. ATP + L-Glutamate + (S)-2-Aminobutanoate <=> ADP + Orthophosphate + gamma-L-Glutamyl-L-2-aminobutyrate (R10993, EC 6.3.2.2). Catalysed by glutamate---cysteine ligase: gshA (44548918_00638).
- 2-Oxobutanoate <=> (S)-2-Aminobutanoate. L-Alanine + 2-Oxobutanoate <=> Pyruvate + (S)-2-Aminobutanoate (R10992, EC 2.6.1.44). Catalysed by alanine-glyoxylate transaminase / (R)-3-amino-2-methylpropionate-pyruvate transaminase: dgdA (44548918_01443).
- L-Cysteine <=> Pyruvate. L-Cysteine + H2O <=> Hydrogen sulfide + Pyruvate + Ammonia (R00782, EC 4.4.1.1). Catalysed by cystathionine gamma-lyase: metC.
- 3-Sulfino-L-alanine => 3-Sulfinylpyruvate. 3-Sulfino-L-alanine + 2-Oxoglutarate <=> 3-Sulfinylpyruvate + L-Glutamate (R02619, EC 2.6.1.1). Catalysed by aspartate aminotransferase: 44548918_02687.
- L-Cysteine <=> Mercaptopyruvate. L-Cysteine + 2-Oxoglutarate <=> Mercaptopyruvate + Glutamate (R00896, EC 2.6.1.1). Catalysed by aspartate aminotransferase: 44548918_02687.
- L-Cysteate <=> 3-Sulfopyruvate. L-Cysteate + 2-Oxoglutarate <=> 3-Sulfopyruvate + L-Glutamate (R02433, EC 2.6.1.1). Catalysed by aspartate aminotransferase: 44548918_02687.
- L-Cystine => Thiocysteine. L-Cystine + H2O <=> Pyruvate + Ammonia + Thiocysteine (R02408, EC 4.4.1.1). Catalysed by cystathionine gamma-lyase: metC.
- L-Serine => Dehydroalanine. L-Serine <=> Dehydroalanine + H2O (R00590, EC 4.3.1.17). Catalysed by L-serine dehydratase: tdcG (44548918_01729); L-serine/L-threonine ammonia-lyase: ilvA (44548918_01400).
- O-Phospho-L-serine <=> 3-Phosphonooxypyruvate. O-Phospho-L-serine + 2-Oxoglutarate <=> 3-Phosphonooxypyruvate + L-Glutamate (R04173, EC 2.6.1.52). Catalysed by phosphoserine aminotransferase: serC (44548918_01046).
- O-Phospho-L-serine => L-Cysteine. O-Phospho-L-serine + Hydrogen sulfide <=> L-Cysteine + Orthophosphate (R07274, EC 2.5.1.47). Catalysed by cysteine synthase: cysK.
- (2R)-3-Sulfolactate <=> 3-Sulfopyruvate. (2R)-3-Sulfolactate + NAD+ <=> 3-Sulfopyruvate + NADH + H+ (R07136, EC 1.1.1.37). Catalysed by malate dehydrogenase: mdh_1 (44548918_00426).
